Pathway: Spliceosome - Remersonia thermophila
KEGG pathway rthe03040
Organism: Remersonia thermophila (Eukaryotes > Fungi > Ascomycetes > Sordariomycetes)
Derived from the reference map by orthology, which does not show that the pathway is active here.
Class: Genetic Information Processing > Transcription

Genes:
  VTJ83DRAFT_420 (98125307): heat shock 70kDa protein 1/6/8 [K03283]
  VTJ83DRAFT_6243 (98127577): heat shock 70kDa protein 1/6/8 [K03283]
  VTJ83DRAFT_3430 (98124452): SNW domain-containing protein 1 [K06063]
  VTJ83DRAFT_453 (98125673): peptidyl-prolyl isomerase H (cyclophilin H) [K09567; EC 5.2.1.8]
  VTJ83DRAFT_1386 (98122183): pre-mRNA-processing factor 19 [K10599; EC 2.3.2.27]
  VTJ83DRAFT_2444 (98123359): small nuclear ribonucleoprotein B and B' [K11086]
  VTJ83DRAFT_5960 (98127262): small nuclear ribonucleoprotein D1 [K11087]
  VTJ83DRAFT_5785 (98127067): small nuclear ribonucleoprotein D3 [K11088]
  VTJ83DRAFT_4336 (98125458): U2 small nuclear ribonucleoprotein A' [K11092]
  VTJ83DRAFT_2490 (98123410): U1 small nuclear ribonucleoprotein 70kDa [K11093]
  VTJ83DRAFT_541 (98126651): U2 small nuclear ribonucleoprotein B'' [K11094]
  VTJ83DRAFT_7264 (98128711): U1 small nuclear ribonucleoprotein C [K11095]
  VTJ83DRAFT_2680 (98123621): small nuclear ribonucleoprotein D2 [K11096]
  VTJ83DRAFT_4250 (98125363): small nuclear ribonucleoprotein E [K11097]
  VTJ83DRAFT_6692 (98128075): small nuclear ribonucleoprotein F [K11098]
  VTJ83DRAFT_6474 (98127833): U4/U6.U5 tri-snRNP-associated protein 1 [K11984]
  VTJ83DRAFT_5985 (98127289): U6 snRNA-associated Sm-like protein LSm2 [K12621]
  VTJ83DRAFT_1330 (98122122): U6 snRNA-associated Sm-like protein LSm3 [K12622]
  VTJ83DRAFT_4900 (98126085): U6 snRNA-associated Sm-like protein LSm4 [K12623]
  VTJ83DRAFT_3439 (98124461): U6 snRNA-associated Sm-like protein LSm5 [K12624]
  VTJ83DRAFT_2075 (98122949): U6 snRNA-associated Sm-like protein LSm6 [K12625]
  VTJ83DRAFT_1578 (98122396): U6 snRNA-associated Sm-like protein LSm7 [K12626]
  VTJ83DRAFT_2176 (98123061): U6 snRNA-associated Sm-like protein LSm8 [K12627]
  VTJ83DRAFT_627 (98127606): U4/U6 small nuclear ribonucleoprotein PRP4 [K12662]
  VTJ83DRAFT_3723 (98124777): peptidyl-prolyl cis-trans isomerase-like 1 [K12733; EC 5.2.1.8]
  VTJ83DRAFT_1997 (98122861): ATP-dependent RNA helicase DDX46/PRP5 [K12811; EC 5.6.2.7]
  VTJ83DRAFT_1693 (98122524): ATP-dependent RNA helicase UAP56/SUB2 [K12812; EC 5.6.2.7]
  VTJ83DRAFT_4020 (98125108): pre-mRNA-splicing factor ATP-dependent RNA helicase DHX16 [K12813; EC 5.6.2.6]
  VTJ83DRAFT_2032 (98122902): pre-mRNA-splicing factor ATP-dependent RNA helicase DHX38/PRP16 [K12815; EC 5.6.2.6]
  VTJ83DRAFT_3285 (98124290): pre-mRNA-processing factor 17 [K12816]
  VTJ83DRAFT_979 (98129325): pre-mRNA-splicing factor 18 [K12817]
  VTJ83DRAFT_4445 (98125579): ATP-dependent RNA helicase DHX8/PRP22 [K12818; EC 5.6.2.6]
  VTJ83DRAFT_1594 (98122414): pre-mRNA-processing factor SLU7 [K12819]
  VTJ83DRAFT_6694 (98128077): pre-mRNA-splicing factor ATP-dependent RNA helicase DHX15/PRP43 [K12820; EC 5.6.2.6]
  VTJ83DRAFT_2153 (98123036): pre-mRNA-processing factor 40 [K12821]
  VTJ83DRAFT_1303 (98122092): ATP-dependent RNA helicase DDX5/DBP2 [K12823; EC 5.6.2.7]
  VTJ83DRAFT_1564 (98122381): splicing factor 3A subunit 1 [K12825]
  VTJ83DRAFT_4372 (98125498): splicing factor 3A subunit 2 [K12826]
  VTJ83DRAFT_1853 (98122702): splicing factor 3A subunit 3 [K12827]
  VTJ83DRAFT_5976 (98127279): splicing factor 3B subunit 1 [K12828]
  VTJ83DRAFT_6672 (98128053): splicing factor 3B subunit 2 [K12829]
  VTJ83DRAFT_1027 (98121785): splicing factor 3B subunit 3 [K12830]
  VTJ83DRAFT_3515 (98124546): splicing factor 3B subunit 4 [K12831]
  VTJ83DRAFT_1641 (98122467): splicing factor 3B subunit 5 [K12832]
  VTJ83DRAFT_661 (98127984): pre-mRNA branch site protein p14 [K12833]
  VTJ83DRAFT_992 (98129340): PHD finger-like domain-containing protein 5A [K12834]
  VTJ83DRAFT_273 (98123676): splicing factor U2AF 35 kDa subunit [K12836]
  VTJ83DRAFT_5979 (98127282): splicing factor U2AF 65 kDa subunit [K12837]
  VTJ83DRAFT_5434 (98126678): survival of motor neuron-related-splicing factor 30 [K12839]
  VTJ83DRAFT_3996 (98125079): splicing factor 45 [K12840]
  VTJ83DRAFT_5471 (98126719): U2-associated protein SR140 [K12842]
  VTJ83DRAFT_6697 (98128080): U4/U6 small nuclear ribonucleoprotein PRP3 [K12843]
  VTJ83DRAFT_2042 (98122913): U4/U6 small nuclear ribonucleoprotein PRP31 [K12844]
  VTJ83DRAFT_5637 (98126903): U4/U6 small nuclear ribonucleoprotein SNU13 [K12845]
  VTJ83DRAFT_5907 (98127203): U4/U6.U5 tri-snRNP-associated protein 3 [K12846]
  VTJ83DRAFT_5772 (98127053): U4/U6.U5 tri-snRNP-associated protein 2 [K12847]
  VTJ83DRAFT_1741 (98122578): pre-mRNA-splicing factor 38A [K12849]
  VTJ83DRAFT_616 (98127484): 116 kDa U5 small nuclear ribonucleoprotein component [K12852]
  VTJ83DRAFT_1987 (98122850): pre-mRNA-splicing helicase BRR2 [K12854; EC 5.6.2.6]
  VTJ83DRAFT_7385 (98128845): pre-mRNA-processing factor 6 [K12855]
  VTJ83DRAFT_1317 (98122107): pre-mRNA-processing factor 8 [K12856]
  VTJ83DRAFT_7556 (98129035): Prp8 binding protein [K12857]
  VTJ83DRAFT_668 (98128061): ATP-dependent RNA helicase DDX23/PRP28 [K12858; EC 5.6.2.7]
  VTJ83DRAFT_934 (98129276): U5 snRNP protein, DIM1 family [K12859]
  VTJ83DRAFT_4214 (98125323): pre-mRNA-splicing factor CDC5/CEF1 [K12860]
  VTJ83DRAFT_7337 (98128792): pre-mRNA-splicing factor SPF27 [K12861]
  VTJ83DRAFT_5923 (98127221): pleiotropic regulator 1 [K12862]
  VTJ83DRAFT_947 (98129290): protein CWC15 [K12863]
  VTJ83DRAFT_7567 (98129047): beta-catenin-like protein 1 [K12864]
  VTJ83DRAFT_5022 (98126221): pre-mRNA-splicing factor SYF1 [K12867]
  VTJ83DRAFT_961 (98129306): pre-mRNA-splicing factor SYF2 [K12868]
  VTJ83DRAFT_2041 (98122912): crooked neck [K12869]
  VTJ83DRAFT_1787 (98122628): pre-mRNA-splicing factor ISY1 [K12870]
  VTJ83DRAFT_7359 (98128816): coiled-coil domain-containing protein 12 [K12871]
  VTJ83DRAFT_3681 (98124730): pre-mRNA-splicing factor RBM22/SLT11 [K12872]
  VTJ83DRAFT_2573 (98123502): bud site selection protein 31 [K12873]
  VTJ83DRAFT_1285 (98122071): intron-binding protein aquarius [K12874]
  VTJ83DRAFT_195 (98122809): RNA-binding protein 8A [K12876]
  VTJ83DRAFT_4358 (98125482): protein mago nashi [K12877]
  VTJ83DRAFT_1286 (98122072): THO complex subunit 1 [K12878]
  VTJ83DRAFT_4284 (98125400): THO complex subunit 2 [K12879]
  VTJ83DRAFT_2046 (98122917): THO complex subunit 3 [K12880]
  VTJ83DRAFT_2303 (98123203): THO complex subunit 4 [K12881]
  VTJ83DRAFT_6557 (98127925): THO complex subunit 4 [K12881]
  VTJ83DRAFT_3516 (98124547): nuclear cap-binding protein subunit 1 [K12882]
  VTJ83DRAFT_2603 (98123536): nuclear cap-binding protein subunit 2 [K12883]
  VTJ83DRAFT_1854 (98122703): ATP-dependent RNA helicase [K13025; EC 5.6.2.7]
  VTJ83DRAFT_3352 (98124365): splicing factor 1 [K13095]
  VTJ83DRAFT_4826 (98126002): pre-mRNA-splicing factor CWC26 [K13106]
  VTJ83DRAFT_1472 (98122279): RNA-binding motif protein, X-linked 2 [K13107]
  VTJ83DRAFT_3316 (98124325): smad nuclear-interacting protein 1 [K13108]
  VTJ83DRAFT_253 (98123454): THO complex subunit 5 [K13174]
  VTJ83DRAFT_3704 (98124756): pre-mRNA-splicing factor CWC25 [K28450]
  VTJ83DRAFT_1290 (98122077): pre-mRNA-splicing factor SPP2 [K28512]
  VTJ83DRAFT_5792 (98127075): splicing factor YJU2 [K28527]
